Organism: Rhodovulum euryhalinum. Proteins placed by automatic annotation (unreviewed entries).

Sub-pathway: protoheme from protoporphyrin-IX
Step 1 of 1: protoporphyrin ferrochelatase (EC 4.98.1.1); coproporphyrin ferrochelatase (EC 4.99.1.9). Genes: hemH (EV655_102228, A0A4R2KIJ6)
  heme b + 2 H(+) = protoporphyrin IX + Fe(2+) [RHEA:22584]
  Fe-coproporphyrin III + 2 H(+) = coproporphyrin III + Fe(2+) [RHEA:49572]

Pathway: protoheme biosynthesis (porphyrin-containing compound metabolism) in Rhodovulum euryhalinum.
